A KEGG organism pathway
Organism: Clostridium tyrobutyricum (Prokaryotes > Bacteria > Clostridia > Clostridium)
Genes are placed on KEGG's reference pathway by orthology. The organism may not use every step.

Reactions:
  Acetyl-CoA => Acetoacetyl-CoA. 2 Acetyl-CoA <=> CoA + Acetoacetyl-CoA (R00238, EC 2.3.1.9). Catalysed by acetyl-CoA C-acetyltransferase: thl (CTK_C01450), CTK_C22290.
  (R)-3-Hydroxybutanoyl-CoA => Crotonoyl-CoA. (R)-3-Hydroxybutanoyl-CoA <=> Crotonoyl-CoA + H2O (R03027, EC 4.2.1.55). Catalysed by 3-hydroxybutyryl-CoA dehydratase: CTK_C16670.
  2-Phosphoglycolate => Glycolate. 2-Phosphoglycolate + H2O <=> Glycolate + Orthophosphate (R01334, EC 3.1.3.18). Catalysed by phosphoglycolate phosphatase: CTK_C04510, CTK_C27350.
  Glycine => L-Serine. 5,10-Methylenetetrahydrofolate + Glycine + H2O <=> Tetrahydrofolate + L-Serine (R00945, EC 2.1.2.1). Catalysed by glycine hydroxymethyltransferase: glyA (CTK_C19120).
  Hydroxypyruvate => D-Glycerate. D-Glycerate + NAD+ <=> Hydroxypyruvate + NADH + H+ (R01388, EC 1.1.1.29, 1.1.1.81). Catalysed by glycerate dehydrogenase: CTK_C02700; glyoxylate/hydroxypyruvate/2-ketogluconate reductase: CTK_C12640.
  Hydroxypyruvate => D-Glycerate. D-Glycerate + NADP+ <=> Hydroxypyruvate + NADPH + H+ (R01392, EC 1.1.1.79, 1.1.1.81). Catalysed by glyoxylate/hydroxypyruvate/2-ketogluconate reductase: CTK_C12640.
  Glycine => Ammonia. Glycine + Tetrahydrofolate + NAD+ <=> 5,10-Methylenetetrahydrofolate + Ammonia + CO2 + NADH + H+ (R01221, EC 1.4.1.27). Catalysed by dihydrolipoyl dehydrogenase: acoL (CTK_C13140).
  Citrate <=> cis-Aconitate. Citrate <=> cis-Aconitate + H2O (R01325, EC 4.2.1.3). Catalysed by aconitate hydratase: citB (CTK_C06620).
  cis-Aconitate <=> Isocitrate. Isocitrate <=> cis-Aconitate + H2O (R01900, EC 4.2.1.3). Catalysed by aconitate hydratase: citB.
  Glycolate <=> Glyoxylate. Glycolate + NADP+ <=> Glyoxylate + NADPH + H+ (R00465, EC 1.1.1.79). Catalysed by glyoxylate/hydroxypyruvate/2-ketogluconate reductase: CTK_C12640.
  Glycolate <=> Glyoxylate. Glycolate + NAD+ <=> Glyoxylate + NADH + H+ (R00717, EC 1.1.1.29). Catalysed by glycerate dehydrogenase: CTK_C02700.
  L-Glutamate => L-Glutamine. ATP + L-Glutamate + Ammonia <=> ADP + Orthophosphate + L-Glutamine (R00253, EC 6.3.1.2). Catalysed by glutamine synthetase: glnA (CTK_C29740), glnA (CTK_C16310).
  D-Glycerate => 2-Phospho-D-glycerate. D-Glycerate + ATP <=> 2-Phospho-D-glycerate + ADP (R08572, EC 2.7.1.165). Catalysed by glycerate 2-kinase: glxK (CTK_C07370).

This pathway is Glyoxylate and dicarboxylate metabolism - Clostridium tyrobutyricum.
KEGG pathway ctyk00630
Class: Metabolism > Carbohydrate metabolism
